L-threonine degradation via oxydo-reductase pathway in Pilimelia anulata

Class: Amino-acid degradation. Proteins placed by automatic annotation (unreviewed entries).

Sub-pathway: glycine from L-threonine
Step 1 of 2: L-threonine 3-dehydrogenase (EC 1.1.1.103). Genes: tdh (GCM10010123_32430, A0A8J3B810)
  L-threonine + NAD(+) = (2S)-2-amino-3-oxobutanoate + NADH + H(+) [RHEA:13161]
Step 2 of 2: glycine C-acetyltransferase (EC 2.3.1.29). Genes: kbl (GCM10010123_32420, A0A8J3FB24)
  glycine + acetyl-CoA = (2S)-2-amino-3-oxobutanoate + CoA [RHEA:20736]
